Pyruvate metabolism in unclassified Blautia (metagenomic species pangenome msp_0272)
Subsystem of Gut microbiome atlas model msp_0272, a genome-scale metabolic model of unclassified Blautia (metagenomic species pangenome msp_0272). It holds 15 reactions.
The model file names no subsystems; reactions are grouped by the subsystem or pathway that their identifiers have in BiGG, VMH, KEGG or MetaCyc, so a group may be only a fragment of its pathway.

1. ATP:pyruvate,orthophosphate phosphotransferase (rxn00151), EC 2.7.9.1
   PPi + AMP + Phosphoenolpyruvate => ATP + Phosphate + Pyruvate + H+  (cytosol)

2. Acetyl-CoA:formate C-acetyltransferase (rxn00157), EC 2.3.1.54
   CoA + Pyruvate => Acetyl-CoA + Formate  (cytosol)

3. Acetyl-CoA hydrolase (rxn00170), EC 3.1.2.1
   H2O + Acetyl-CoA => CoA + Acetate + H+  (cytosol)

4. Acetyl-CoA:propanoate CoA-transferase (rxn00677), EC 2.8.3.1
   Acetyl-CoA + Propionate <=> Acetate + Propionyl-CoA  (cytosol)

5. (S)-Malate:NADP+ oxidoreductase(oxaloacetate-decarboxylating) (rxn00159), EC 1.1.1.38, 1.1.1.39, 1.1.1.40, 4.1.1.3
   NAD + L-Malate <=> NADH + CO2 + Pyruvate  (cytosol)

6. (S)-Malate:NADP+ oxidoreductase(oxaloacetate-decarboxylating) (rxn00161), EC 1.1.1.38, 1.1.1.39, 1.1.1.40, 4.1.1.3
   NADP + L-Malate <=> NADPH + CO2 + Pyruvate  (cytosol)

7. (R)-Lactate:NAD+ oxidoreductase (rxn00500), EC 1.1.1.28
   NADH + Pyruvate + H+ => NAD + D-Lactate  (cytosol)

8. (R)-Lactate:ferricytochrome-c 2-oxidoreductase (rxn00146), EC 1.1.2.4, 1.1.2.5
   2 Cytochrome c3+ + D-Lactate => Pyruvate + 2 H+ + 2 Cytochrome c2+  (cytosol)

9. Oxaloacetate carboxy-lyase (rxn00162), EC 4.1.1.3
   Oxaloacetate + H+ => CO2 + Pyruvate  (cytosol)

10. Acetyl adenylate:CoA ligase (AMP-forming) (rxn00176), EC 6.2.1.1
   CoA + Acetyl adenylate => AMP + Acetyl-CoA  (cytosol)

11. Acetate:CoA ligase (AMP-forming) (rxn00226), EC 6.2.1.1
   PPi + Acetyl adenylate => ATP + Acetate + H+  (cytosol)

12. Acetyl phosphate phosphohydrolase (rxn00227), EC 3.6.1.7
   H2O + Acetylphosphate => Phosphate + Acetate + 2 H+  (cytosol)

13. S-(2-Hydroxyacyl)glutathione hydrolase (rxn01274), EC 3.1.2.6
   H2O + (R)-S-Lactoylglutathione => GSH + H+ + D-Lactate  (cytosol)

14. NTP:pyruvate O2-phosphotransferase (rxn01667), EC 2.7.1.40
   Phosphoenolpyruvate + NDP => Pyruvate + NTP  (cytosol)

15. (R)-S-Lactoylglutathione methylglyoxal-lyase (isomerizing) (rxn01834), EC 4.4.1.5
   (R)-S-Lactoylglutathione => GSH + 2-Oxopropanal  (cytosol)